Pantothenate/CoA biosynthesis in Gulosibacter molinativorax ON4

Genome GCF_003010915.2 (Actinomycetota); 9 of 13 orthologous groups present.

- PanB, Ketopantoate hydroxymethyltransferase (COG0413; EC 2.1.2.11): GMOLON4_RS04975 (WP_051265879.1, 283 aa)
- PanE, Ketopantoate reductase (COG1893; EC 1.1.1.169): GMOLON4_RS05455 (WP_051265821.1, 359 aa)
- PanD, Aspartate 1-decarboxylase (COG0853; EC 4.1.1.11): GMOLON4_RS08870 (WP_026936784.1, 138 aa)
- GadA, Aspartate 1-decarboxylase (COG0076; EC 4.1.1.11): GMOLON4_RS03335 (WP_026936595.1, 469 aa)
- PanC, Pantothenate synthetase (pantoate--beta-alanine ligase, AMP-forming) (COG0414; EC 6.3.2.1): GMOLON4_RS10010 (WP_026936415.1, 296 aa)
- CoaA, Pantothenate kinase (COG1072; EC 2.7.1.33): GMOLON4_RS15345 (WP_035731642.1, 316 aa)
- CoaBC, Phosphopantothenoylcysteine synthetase (COG0452; EC 4.1.1.36;EC 6.3.2.5): GMOLON4_RS03560 (WP_051266654.1, 416 aa)
- CoaD, Phosphopantetheine adenylyltransferase (COG0669; EC 2.7.7.3): GMOLON4_RS08590 (WP_026936742.1, 167 aa)
- CoaE, Dephospho-CoA kinase (COG0237; EC 2.7.1.24): GMOLON4_RS03700 (WP_084147449.1, 225 aa)
Not found in this genome: aPPS (COG1701), PanK (COG5146), PoK (COG1829), CAB4 (COG1019)
